Gluconeogenesis in Acinetobacter guerrae

Class: Carbohydrate biosynthesis. Proteins placed by automatic annotation (unreviewed entries).

Member: phosphoenolpyruvate carboxykinase (GTP) (EC 4.1.1.32). Genes: pckG (D7V21_04700, A0A3A8EJK3)
  oxaloacetate + GTP = phosphoenolpyruvate + GDP + CO2 [RHEA:10388]
Member: pyruvate, water dikinase (EC 2.7.9.2). Genes: D7V21_02970 (A0A3A8EQX9)
  pyruvate + ATP + H2O = phosphoenolpyruvate + AMP + phosphate + 2 H(+) [RHEA:11364]
Member: glucose-6-phosphate isomerase (EC 5.3.1.9). Genes: pgi (D7V21_10125, A0A3A8ET36)
  alpha-D-glucose 6-phosphate = beta-D-fructose 6-phosphate [RHEA:11816]
Member: triose-phosphate isomerase (EC 5.3.1.1). Genes: tpiA (D7V21_11810, A0A3A8EDQ5)
  D-glyceraldehyde 3-phosphate = dihydroxyacetone phosphate [RHEA:18585]
